D-Glutamine and D-glutamate metabolism in Aedes aegypti
Subsystem of Path2Models BMID000000141967, a genome-scale metabolic model of Aedes aegypti. It holds 4 reactions and 6 genes.
The model assigns no subsystems; reactions are grouped by the KEGG pathway of their KEGG reaction, so a group may be only a fragment of its pathway. Arrows are two-way because the pipeline did not curate directions.

- H2O + L-glutamine zwitterion <-> NH4(+) + L-glutamate in the intracellular. L-Glutamine amidohydrolase (EC 1.4.1.13, 1.4.7.1, 3.5.1.2, 3.5.1.38, 4.3.3.6, 6.3.5.4, 6.3.5.5), encoded by AaeL_AAEL008559 or AaeL_AAEL001887 or AaeL_AAEL013458. KEGG R00256.
- H2O + NAD(+) + L-glutamate <-> H(+) + NADH(2-) + NH4(+) + 2-oxoglutarate in the intracellular. L-glutamate:NAD+ oxidoreductase (deaminating) (EC 1.4.1.2, 1.4.1.3, 1.4.1.4), encoded by AaeL_AAEL003757 or AaeL_AAEL010464 or AaeL_AAEL014768. KEGG R00243.
- H2O + NADP(+) + L-glutamate <-> H(+) + NH4(+) + 2-oxoglutarate + NADPH in the intracellular. L-Glutamate:NADP+ oxidoreductase (deaminating) (EC 1.4.1.13, 1.4.1.2, 1.4.1.3, 1.4.1.4), encoded by AaeL_AAEL003757 or AaeL_AAEL010464 or AaeL_AAEL014768. KEGG R00248.
- NH4(+) + D-glutamate <-> D-glutamine + H2O in the intracellular. D-Glutamine amidohydrolase (EC 3.5.1.2, 3.5.1.35, 3.5.1.38), encoded by AaeL_AAEL008559. KEGG R01579.